Carbohydrate-active enzymes of one genome, by CAZy family (locus or protein name [GenBank protein]).
Glycoside Hydrolases (GH) in 28 proteins; GlycosylTransferases (GT) in 41 proteins; Polysaccharide Lyases (PL) in 1 proteins; Carbohydrate Esterases (CE) in 3 proteins; Carbohydrate-Binding Modules (CBM) in 6 proteins

GH1 (1): ACVV14_04690 [BHQ85841.1]
GH3 (2): ACVV14_22450 (BglX) [BHQ87617.1]; ACVV14_16900 (NagZ) [BHQ87062.1]
GH19 (1): ACVV14_24710 [BHQ87843.1]
GH23 (4): ACVV14_07590 (SltY) [BHQ86131.1]; ACVV14_31800 (EtgA) [BHQ88552.1]; ACVV14_03000 (MltC) [BHQ85672.1]; ACVV14_25520 (MltF) [BHQ87924.1]
GH23+CBM50+CBM50 (1): ACVV14_08220 (MltD) [BHQ86194.1]
GH24 (4): ACVV14_12420 [BHQ86614.1]; ACVV14_34520 [BHQ88824.1]; ACVV14_18410 [BHQ87213.1]; ACVV14_18090 [BHQ87181.1]
GH33 (2): ACVV14_21600 [BHQ87532.1]; ACVV14_07170 [BHQ86089.1]
GH73 (1): ACVV14_16660 (FlgJ) [BHQ87038.1]
GH77 (1): ACVV14_01030 (MalQ) [BHQ85475.1]
GH102 (1): ACVV14_30740 (MltA) [BHQ88446.1]
GH103 (1): ACVV14_06140 (MltB) [BHQ85986.1]
GH186 (2): ACVV14_16410 (MdoG) [BHQ87013.1]; ACVV14_21820 [BHQ87554.1]
GHnc (3): ACVV14_31320 [BHQ88504.1]; ACVV14_31560 [BHQ88528.1]; ACVV14_16820 (YceG) [BHQ87054.1]
GT2 (9): ACVV14_02680 (fragment) [BHQ85640.1]; ACVV14_34260 [BHQ88798.1]; ACVV14_15010 (WcaE) [BHQ86873.1]; ACVV14_36230 [BHQ88995.1]; ACVV14_23640 [BHQ87736.1]; ACVV14_29580 (WcaA) [BHQ88330.1]; ACVV14_36640 [BHQ89036.1]; ACVV14_23400 (ArnC) [BHQ87712.1]; ACVV14_16420 (MdoH) [BHQ87014.1]
GT4 (9): ACVV14_00990 [BHQ85471.1]; ACVV14_15050 (WcaI) [BHQ86877.1]; ACVV14_29360 [BHQ88308.1]; ACVV14_02700 [BHQ85642.1]; ACVV14_15690 (TviE) [BHQ86941.1]; ACVV14_29350 [BHQ88307.1]; ACVV14_29470 (WcaL) [BHQ88319.1]; ACVV14_01010 (WaaB) [BHQ85473.1]; ACVV14_02690 [BHQ85641.1]
GT5 (1): ACVV14_02280 (GlgA) [BHQ85600.1]
GT9 (4): ACVV14_00980 (RfaC) [BHQ85470.1]; ACVV14_02660 [BHQ85638.1]; ACVV14_00970 (RfaF) [BHQ85469.1]; ACVV14_02710 (RfaQ) [BHQ85643.1]
GT19 (1): ACVV14_28220 (LpxB) [BHQ88194.1]
GT26 (1): ACVV14_33370 (WecG) [BHQ88709.1]
GT28 (1): ACVV14_06810 (MurG) [BHQ86053.1]
GT30 (1): ACVV14_36630 (WaaA) [BHQ89035.1]
GT35 (1): ACVV14_02270 (GlgP) [BHQ85599.1]
GT44 (2): ACVV14_32780 [BHQ88650.1]; ACVV14_35040 (ToxB) (fragment) [BHQ88876.1]
GT51 (3): ACVV14_01290 (MrcA) [BHQ85501.1]; ACVV14_28500 (MrcB) [BHQ88222.1]; ACVV14_32450 (MtgA) [BHQ88617.1]
GT56 (1): ACVV14_33390 [BHQ88711.1]
GT83 (1): ACVV14_23430 (ArnT) [BHQ87715.1]
GT84+GH189+GH94 (1): ACVV14_03780 [BHQ85750.1]
GT119 (2): ACVV14_13720 (MrdB) [BHQ86744.1]; ACVV14_06800 (FtsW) [BHQ86052.1]
GT120 (1): ACVV14_33380 (WzyE) [BHQ88710.1]
GT121 (1): ACVV14_01000 [BHQ85472.1]
GTnc (1): ACVV14_15000 (WcaC) [BHQ86872.1]
PL8 (1): ACVV14_09670 [BHQ86339.1]
CE8 (1): ACVV14_09730 [BHQ86345.1]
CE9 (1): ACVV14_14040 (NagA) [BHQ86776.1]
CE11 (1): ACVV14_06870 (LpxC) [BHQ86059.1]
CBM48+GH13 (2): ACVV14_02300 (GlgX) [BHQ85602.1]; ACVV14_02310 (GlgB) [BHQ85603.1]
CBM50 (3): ACVV14_08190 (NlpD) [BHQ86191.1]; ACVV14_31290 (ActS) [BHQ88501.1]; ACVV14_23740 (MepM) [BHQ87746.1]

Name of this entry: Enterobacteriaceae bacterium EC2/DBN/1025.